Ribosome 50S subunit in Moorena producens PAL-8-15-08-1

Genome GCF_001767235.1 (Cyanobacteriota); 32 of 33 orthologous groups present.

- RplA, Ribosomal protein L1 (COG0081): BJP34_RS21810 (WP_070394158.1, 238 aa)
- RplB, Ribosomal protein L2 (COG0090): BJP34_RS00820 (WP_070390685.1, 287 aa)
- RplC, Ribosomal protein L3 (COG0087): BJP34_RS00835 (WP_070390688.1, 211 aa)
- RplD, Ribosomal protein L4 (COG0088): BJP34_RS00830 (WP_070390687.1, 212 aa)
- RplE, Ribosomal protein L5 (COG0094): BJP34_RS00775 (WP_070390679.1, 181 aa)
- RplF, Ribosomal protein L6P/L9E (COG0097): BJP34_RS00765 (WP_070390677.1, 179 aa)
- RplI, Ribosomal protein L9 (COG0359): BJP34_RS22420 (WP_070394253.1, 152 aa)
- RplJ, Ribosomal protein L10 (COG0244): BJP34_RS21805 (WP_070394157.1, 188 aa)
- RplK, Ribosomal protein L11 (COG0080): BJP34_RS21815 (WP_070394159.1, 141 aa)
- RplL, Ribosomal protein L7/L12 (COG0222): BJP34_RS21800 (WP_070394156.1, 133 aa)
- RplM, Ribosomal protein L13 (COG0102): BJP34_RS00705 (WP_070390670.1, 149 aa)
- RplN, Ribosomal protein L14 (COG0093): BJP34_RS00785 (WP_070390681.1, 122 aa)
- RplO, Ribosomal protein L15 (COG0200): BJP34_RS00750 (WP_070390675.1, 149 aa)
- RplP, Ribosomal protein L16/L10AE (COG0197): BJP34_RS00800 (WP_044495712.1, 139 aa)
- RplQ, Ribosomal protein L17 (COG0203): BJP34_RS00715 (WP_070390672.1, 116 aa)
- RplR, Ribosomal protein L18 (COG0256): BJP34_RS00760 (WP_008191189.1, 120 aa)
- RplS, Ribosomal protein L19 (COG0335): BJP34_RS21835 (WP_070394162.1, 120 aa)
- RplT, Ribosomal protein L20 (COG0292): BJP34_RS34205 (WP_070396184.1, 117 aa)
- RplU, Ribosomal protein L21 (COG0261): BJP34_RS31800 (WP_070395796.1, 155 aa)
- RplV, Ribosomal protein L22 (COG0091): BJP34_RS00810 (WP_008191214.1, 119 aa)
- RplW, Ribosomal protein L23 (COG0089): BJP34_RS00825 (WP_070390686.1, 100 aa)
- RplX, Ribosomal protein L24 (COG0198): BJP34_RS00780 (WP_070390680.1, 120 aa)
- RplY, Ribosomal protein L25 (general stress protein Ctc) (COG1825): BJP34_RS20405 (WP_070393929.1, 183 aa)
- RpmA, Ribosomal protein L27 (COG0211): BJP34_RS31805 (WP_070395797.1, 90 aa)
- RpmB, Ribosomal protein L28 (COG0227): BJP34_RS30745 (WP_008183615.1, 78 aa)
- RpmC, Ribosomal protein L29 (COG0255): BJP34_RS00795 (WP_070390683.1, 94 aa)
- RpmE, Ribosomal protein L31 (COG0254): BJP34_RS00695 (WP_070390669.1, 82 aa)
- RpmF, Ribosomal protein L32 (COG0333): BJP34_RS15375 (WP_070393094.1, 56 aa)
- RpmG, Ribosomal protein L33 (COG0267): BJP34_RS35815 (WP_083304933.1, 64 aa)
- RpmH, Ribosomal protein L34 (COG0230): BJP34_RS21410 (WP_044494288.1, 45 aa)
- RpmI, Ribosomal protein L35 (COG0291): BJP34_RS34210 (WP_008186584.1, 65 aa)
- RpmJ, Ribosomal protein L36 (COG0257): BJP34_RS35800 (WP_075895709.1, 37 aa)
Not found in this genome: RpmD (COG1841)
